Organism: Zea mays. PlantSEED functional roles with their genes and reactions; genes were assigned by protein similarity to curated Arabidopsis enzymes.

Pyridoxal reductase (EC 1.1.1.65)
  genes: GRMZM2G022130_P04
  NADP + Pyridoxol <=> NADPH + H+ + Pyridoxal
Pyridoxal kinase (EC 2.7.1.35)
  genes: LOC100283562 (GRMZM2G069758_P01)
  ATP + Pyridoxol <=> ADP + H+ + Pyridoxine phosphate
  ATP + PM <=> ADP + H+ + Pyridoxamine phosphate
  ATP + Pyridoxal <=> ADP + Pyridoxal phosphate + H+
Pyridoxamine 5'-phosphate oxidase (EC 1.4.3.5)
  genes: LOC100381809 (GRMZM2G061988_P01)
  O2 + Pyridoxine phosphate => Pyridoxal phosphate + H2O2
  H2O + O2 + Pyridoxamine phosphate => NH3 + Pyridoxal phosphate + H2O2
Pyridoxine biosynthesis glutamine amidotransferase, glutaminase subunit (EC 2.4.2.-)
  genes: SMK2 (GRMZM2G023528_P03)
  L-Glutamine + ribose-5-phosphate + Glyceraldehyde3-phosphate => 3 H2O + Phosphate + Pyridoxal phosphate + L-Glutamate + H+
Pyridoxine biosynthesis glutamine amidotransferase, synthase subunit (EC 2.4.2.-)
  genes: LOC100280630 (GRMZM5G850015_P01), LOC100272732 (GRMZM2G120652_P01)
  L-Glutamine + ribose-5-phosphate + Glyceraldehyde3-phosphate => 3 H2O + Phosphate + Pyridoxal phosphate + L-Glutamate + H+

PlantSEED subsystem: Pyridoxine (vitamin B6) biosynthesis.
Class: Cofactors
MetaCyc pathways covered: pyridoxal 5'-phosphate salvage I; pyridoxal 5'-phosphate biosynthesis II